Organism: Drosophila melanogaster. Proteins placed by automatic annotation (unreviewed entries).

Sub-pathway: NAD(+) from deamido-NAD(+) (L-Gln route)
Step 1 of 1: NAD(+) synthase (glutamine-hydrolyzing) (EC 6.3.5.1). Genes: Nadsyn (CG9940, C5WLN1)
  deamido-NAD(+) + L-glutamine + ATP + H2O = L-glutamate + AMP + diphosphate + NAD(+) + H(+) [RHEA:24384]

Sub-pathway: nicotinate D-ribonucleotide from nicotinate
Step 1 of 1: nicotinate phosphoribosyltransferase (EC 6.3.4.21). Genes: Naprt (CG3714, M9PC31)
  5-phospho-alpha-D-ribose 1-diphosphate + nicotinate + ATP + H2O = nicotinate beta-D-ribonucleotide + ADP + phosphate + diphosphate [RHEA:36163]

Not placed at a step:
Other members. Genes: Nadsyn (CG9940, X2JF87)

Pathway: NAD(+) biosynthesis (cofactor biosynthesis) in Drosophila melanogaster.
